(R)-pantothenate biosynthesis in Candidatus Xianfuyuplasma coldseepsis

Class: Cofactor biosynthesis. Proteins placed by automatic annotation (unreviewed entries).

Sub-pathway: (R)-pantoate from 3-methyl-2-oxobutanoate
Step 2 of 2: 2-dehydropantoate 2-reductase (EC 1.1.1.169). Genes: G4Z02_02450 (A0A7L7KR11)
  (R)-pantoate + NADP(+) = 2-dehydropantoate + NADPH + H(+) [RHEA:16233]
